Carbohydrate-active enzymes of one genome, by CAZy family (locus or protein name [GenBank protein]).
Glycoside Hydrolases (GH) in 42 proteins; GlycosylTransferases (GT) in 35 proteins; Carbohydrate Esterases (CE) in 4 proteins; Carbohydrate-Binding Modules (CBM) in 7 proteins

GH1 (2): JRC46_07660 [QST39159.1]; JRC46_04110 (BglA) [QST38518.1]
GH2 (2): JRC46_17395 [QST36718.1]; JRC46_03040 (EbgA) [QST38324.1]
GH3 (2): JRC46_09390 (NagZ) [QST39456.1]; JRC46_10200 (BglX) [QST39608.1]
GH4 (3): JRC46_12485 (CelF) [QST35841.1]; JRC46_15590 [QST36399.1]; JRC46_00085 [QST37769.1]
GH13 (2): JRC46_11565 (AmyA) [QST39844.1]; JRC46_20160 (TreC) [QST37208.1]
GH23 (5): JRC46_19360 (SltY) [QST37068.1]; JRC46_05745 (MltF) [QST38806.1]; JRC46_03790 (MltC) [QST39869.1]; JRC46_09075 (EmtA) [QST39401.1]; JRC46_19565 [QST37105.1]
GH23+CBM50+CBM50 (1): JRC46_18145 (MltD) [QST36851.1]
GH24 (2): JRC46_10765 (RrrD) [QST39710.1]; JRC46_14215 (RrrD) [QST36158.1]
GH25 (1): JRC46_10445 [QST39654.1]
GH37 (2): JRC46_09025 [QST39393.1]; JRC46_00925 [QST37924.1]
GH63 (1): JRC46_03020 (YgjK) [QST38320.1]
GH73 (1): JRC46_13640 (FlgJ) [QST36057.1]
GH77 (1): JRC46_01510 (MalQ) [QST38035.1]
GH102 (1): JRC46_04610 (MltA) [QST38610.1]
GH103 (1): JRC46_05105 (MltB) [QST38705.1]
GH108 (2): JRC46_17575 [QST36754.1]; JRC46_13470 [QST36028.1]
GH186 (2): JRC46_13785 (MdoG) [QST39974.1]; JRC46_08085 (OpgD) [QST39229.1]
GHnc (8): JRC46_24315 [QST40303.1]; JRC46_05325 [QST38743.1]; JRC46_23925 [QST40124.1]; JRC46_00680 [QST37881.1]; JRC46_04420 [QST38577.1]; JRC46_20925 [QST37346.1]; JRC46_21210 [QST37393.1]; JRC46_09440 (YceG) [QST39466.1]
GT2 (5): JRC46_13175 (ArnC) [QST35971.1]; JRC46_11070 [QST39939.1]; JRC46_13780 (MdoH) [QST36083.1]; JRC46_11080 [QST39760.1]; JRC46_00465 (WaaH) [QST37839.1]
GT4 (3): JRC46_00390 (RfaG) [QST37824.1]; JRC46_00405 (WaaB) [QST37827.1]; JRC46_00430 [QST37832.1]
GT5 (1): JRC46_01420 (GlgA) [QST38019.1]
GT8 (2): JRC46_00415 (RfaJ) [QST37829.1]; JRC46_00410 (WaaO) [QST37828.1]
GT9 (4): JRC46_00400 [QST37826.1]; JRC46_00440 (RfaC) [QST37834.1]; JRC46_00385 (RfaQ) [QST37823.1]; JRC46_00445 (RfaF) [QST37835.1]
GT19 (1): JRC46_18290 (LpxB) [QST36871.1]
GT20 (1): JRC46_11725 (OtsA) [QST35703.1]
GT26 (1): JRC46_22885 (RffM) [QST37675.1]
GT28 (1): JRC46_18855 (MurG) [QST36975.1]
GT30 (1): JRC46_00380 (WaaA) [QST37822.1]
GT35 (2): JRC46_01425 (GlgP) [QST38020.1]; JRC46_01505 (MalP) [QST38034.1]
GT51 (4): JRC46_02430 (MtgA) [QST38207.1]; JRC46_18475 (MrcB) [QST36907.1]; JRC46_01620 (MrcA) [QST38057.1]; JRC46_05915 (PbpC) [QST38840.1]
GT52 (1): JRC46_11055 [QST39757.1]
GT56 (1): JRC46_22895 (RffT) [QST37677.1]
GT73 (1): JRC46_00425 (WaaZ) [QST37831.1]
GT83 (1): JRC46_13160 (ArnT) [QST35968.1]
GT119 (2): JRC46_18860 (FtsW) [QST36976.1]; JRC46_16240 (MrdB) [QST36501.1]
GT120 (1): JRC46_22890 (WzyE) [QST37676.1]
GT121 (1): JRC46_00435 (RfaL) [QST37833.1]
GTnc (1): JRC46_16560 (NrfB) [QST36561.1]
CE8 (1): JRC46_15490 [QST36379.1]
CE9 (2): JRC46_02775 (NagA) [QST38272.1]; JRC46_16010 (NagA) [QST36464.1]
CE11 (1): JRC46_18825 (LpxC) [QST36969.1]
CBM34+GH13 (1): JRC46_17215 (MalZ) [QST36684.1]
CBM48+GH13 (2): JRC46_01405 (GlgB) [QST38016.1]; JRC46_01410 (GlgX) [QST38017.1]
CBM50 (3): JRC46_11885 (MepM) [QST35731.1]; JRC46_04295 [QST38553.1]; JRC46_04915 (NlpD) [QST38669.1]

Name of this entry: Escherichia albertii Sample 169.